Mureine biosynthesis in Paraurantiacibacter namhicola JCM 16345

Genome GCF_001687545.1 (Alphaproteobacteria); 11 of 11 orthologous groups present.

- MurA, UDP-N-acetylglucosamine enolpyruvyl transferase (COG0766; EC 2.5.1.7): A6F65_RS02775 (WP_067785722.1, 427 aa)
  phosphoenolpyruvate + UDP-N-acetyl-alpha-D-glucosamine = UDP-N-acetyl-3-O-(1-carboxyvinyl)-alpha-D-glucosamine + phosphate
- MurB, UDP-N-acetylmuramate dehydrogenase (COG0812; 1.3.1.98): A6F65_RS11100 (WP_067790584.1, 294 aa)
  UDP-N-acetyl-alpha-D-muramate + NADP(+) = UDP-N-acetyl-3-O-(1-carboxyvinyl)-alpha-D-glucosamine + NADPH + H(+)
- MurC, UDP-N-acetylmuramate-alanine ligase (COG0773; EC 6.3.2.8): A6F65_RS07270 (WP_067787283.1, 475 aa), A6F65_RS11105 (WP_067788732.1, 476 aa)
  UDP-N-acetyl-alpha-D-muramate + L-alanine + ATP = UDP-N-acetyl-alpha-D-muramoyl-L-alanine + ADP + phosphate + H(+)
- MurD, UDP-N-acetylmuramoylalanine-D-glutamate ligase (COG0771; EC 6.3.2.9): A6F65_RS11120 (WP_067788739.1, 456 aa)
  UDP-N-acetyl-alpha-D-muramoyl-L-alanine + D-glutamate + ATP = UDP-N-acetyl-alpha-D-muramoyl-L-alanyl-D-glutamate + ADP + phosphate + H(+)
- MurE, UDP-N-acetylmuramyl tripeptide synthase (COG0769; EC 6.3.2.13): A6F65_RS11135 (WP_067788746.1, 487 aa)
  UDP-N-acetyl-alpha-D-muramoyl-L-alanyl-D-glutamate + meso-2,6-diaminopimelate + ATP = UDP-N-acetyl-alpha-D-muramoyl-L-alanyl-gamma-D-glutamyl-meso-2,6-diaminopimelate + ADP + phosphate + H(+)
- MurF, UDP-N-acetylmuramyl pentapeptide synthase (COG0770; EC 6.3.2.10): A6F65_RS11130 (WP_237164917.1, 478 aa)
  UDP-N-acetyl-alpha-D-muramoyl-L-alanyl-gamma-D-glutamyl-L-lysine + D-alanyl-D-alanine + ATP = UDP-N-acetyl-alpha-D-muramoyl-L-alanyl-gamma-D-glutamyl-L-lysyl-D-alanyl-D-alanine + ADP + phosphate + H(+)
- Rfe, UDP-N-acetylmuramyl pentapeptide phosphotransferase/UDP-N-acetylglucosamine-1-phosphate transferase (COG0472; EC 2.7.8.13): A6F65_RS11125 (WP_067788742.1, 356 aa)
  UDP-N-acetyl-alpha-D-muramoyl-L-alanyl-gamma-D-glutamyl-L-lysyl-D-alanyl-D-alanine + di-trans,octa-cis-undecaprenyl phosphate = Mur2Ac(oyl-L-Ala-gamma-D-Glu-L-Lys-D-Ala-D-Ala)-di-trans,octa-cis-undecaprenyl diphosphate + UMP
- MurG, UDP-N-acetylglucosamine:LPS N-acetylglucosamine transferase (COG0707; EC 2.4.1.227): A6F65_RS11110 (WP_067788734.1, 402 aa)
  Mur2Ac(oyl-L-Ala-gamma-D-Glu-L-Lys-D-Ala-D-Ala)-di-trans,octa-cis-undecaprenyl diphosphate + UDP-N-acetyl-alpha-D-glucosamine = beta-D-GlcNAc-(1->4)-Mur2Ac(oyl-L-Ala-gamma-D-Glu-L-Lys-D-Ala-D-Ala)-di-trans,octa-cis-undecaprenyl diphosphate + UDP + H(+)
- MurI, Glutamate racemase (COG0796; EC 5.1.1.3): A6F65_RS09450 (WP_067788136.1, 264 aa)
  L-glutamate = D-glutamate
- DdlA, D-alanine-D-alanine ligase (COG1181; EC 6.3.2.4): A6F65_RS11095 (WP_067788730.1, 322 aa)
  2 D-alanine + ATP = D-alanyl-D-alanine + ADP + phosphate + H(+)
- Alr, Alanine racemase (COG0787; EC 5.1.1.1): A6F65_RS08300 (WP_067790337.1, 350 aa)
  L-alanine = D-alanine
